MapMan bin: Coenzyme metabolism > chlorophyll metabolism > chlorophyll catabolism > PAO-phyllobilin pathway > pheophytin pheophorbide hydrolase (PPH)
Species: Micromonas commoda
Database: MapMan bin assignment (PLAZA 5.0)
Identifier: 7.13.2.5.2
Parent bin: Coenzyme metabolism > chlorophyll metabolism > chlorophyll catabolism > PAO-phyllobilin pathway

Genes assigned to this bin (1):
- MCO09G111
